Organism: Populus trichocarpa
Source: MapMan bin assignment (PLAZA 5.0)

Genes assigned to this bin (1):
- LOC7495129 (tRNA (carboxymethyluridine(34)-5-O)-methyltransferase)

MapMan bin: RNA processing > RNA modification > tRNA methylation > TRM9-TRM112 tRNA uridine-methyltransferase complex > component TRM9
Identifier: 16.5.7.4.1
Parent bin: RNA processing > RNA modification > tRNA methylation > TRM9-TRM112 tRNA uridine-methyltransferase complex
